Organism: Homo sapiens
Evidence: text mining, prediction, high-throughput screens or automatic expansion of pathway diagrams; not curated as such by hand

Text-mined or predicted regulation:
1. Transcription factors without a cited paper, each regulates transcription of [this gene product]: CEBPA, CTCF, E2F1, EGR1, FOXA1, GATA3, HNF4A, STAT1, TFAP2C [PAZAR, DoRothEA confidence D]

Target: LRRC42
Identifier: Q9Y546
Protein name: Leucine-rich repeat-containing protein 42